# Photosynthesis > photophosphorylation > photosystem I > PS-I complex > apoprotein component PsaB

Organism: Quercus lobata
Source: MapMan bin assignment (PLAZA 5.0)

Genes assigned to this bin (1):
- QL93p2019_0006

Identifier: 1.1.4.2.2
Parent bin: Photosynthesis > photophosphorylation > photosystem I > PS-I complex
